One subsystem of 16bestgem Heterosigma akashiwo, a genome-scale metabolic model of Heterosigma akashiwo: 3 reactions and 18 genes.

reaction | equation | compartment | EC | gene rule | PMID
4-Hydroxyphenylethanol:NAD+ oxidoreductase | H+ + (4-hydroxyphenyl)acetaldehyde + NADH → 4-tyrosol + NAD+ | cytosol | - | (H_akashiwo_Contig1781_5_4) or (H_akashiwo_Contig16_24_1) or (H_akashiwo_Contig658_4_1) or (H_akashiwo_Contig1446_7_1 and H_akashiwo_Contig1060_2_1 and H_akashiwo_Contig694_7_1) or (H_akashiwo_Contig2_104_1) or (H_akashiwo_Contig6_54_1 and H_akashiwo_Contig5_181_1) | -
L-tyrosine:pyruvate aminotransferase | L-tyrosine + pyruvate ⇌ 3-(4-hydroxyphenyl)pyruvate + L-alanine | cytosol | - | H_akashiwo_Contig1064_1_1 and H_akashiwo_Contig375_11_1 | -
L-Tyrosine:2-oxoglutarate aminotransferase | L-tyrosine + 2-oxoglutarate ⇌ 3-(4-hydroxyphenyl)pyruvate + L-glutamate | cytosol | - | (H_akashiwo_Contig910_2_1 and H_akashiwo_Contig13_88_1) or (H_akashiwo_Contig33_70_1) or (H_akashiwo_Contig1153_10_3) or (H_akashiwo_Contig22_15_1) or (H_akashiwo_Contig4_72_1) or (H_akashiwo_Contig911_4_1) | -

Subsystem: L-tyrosine degradation III